Aeromonas_bestiarum_S6_bc6_testmultiplegenomes (TheMEMOLab/SalmonMicrobialGenomeAtlas_SMGA): genome-scale metabolic model of Aeromonas bestiarum
File Aeromonas_bestiarum_S6_bc6_testmultiplegenomes.mat in the GitHub repository TheMEMOLab/SalmonMicrobialGenomeAtlas_SMGA.

The model has 1422 reactions, 1220 metabolites and 1114 genes. Metabolites by compartment: cytosol 1095, extracellular space 125.
The model file names no subsystems; reactions are grouped by the subsystem or pathway that their identifiers have in BiGG, VMH, KEGG or MetaCyc, so a group may be only a fragment of its pathway.

Subsystems (reactions, genes):
- Reactions with no subsystem: 313, 254
- Transport: 163, 258
- Exchange/demand reaction: 121, 0
- Purine metabolism: 78, 64
- Pyrimidine metabolism: 68, 41
- Fatty acid biosynthesis: 35, 24
- Glycine, serine and threonine metabolism: 25, 38
- Arginine and proline metabolism: 24, 34
- Glycolysis / Gluconeogenesis: 21, 37
- Porphyrin and chlorophyll metabolism: 21, 17
- Cysteine and methionine metabolism: 21, 20
- Alanine, aspartate and glutamate metabolism: 20, 40
- Lipopolysaccharide biosynthesis: 20, 21
- Phenylalanine, tyrosine and tryptophan biosynthesis: 19, 19
- Ubiquinone and other terpenoid-quinone biosynthesis: 18, 22
- Nicotinate and nicotinamide metabolism: 17, 23
- Valine, leucine and isoleucine degradation: 17, 19
- Pentose phosphate pathway: 16, 14
- Histidine metabolism: 15, 15
- Amino sugar and nucleotide sugar metabolism: 14, 15
- Fatty acid elongation: 14, 9
- Pantothenate and CoA biosynthesis: 13, 9
- Fructose and mannose metabolism: 13, 10
- Vitamin B6 metabolism: 12, 12
- Fatty Acid Degradation: 12, 11
- Folate biosynthesis: 12, 13
- Lysine biosynthesis: 12, 9
- Citrate cycle (TCA cycle): 11, 10
- Valine, leucine and isoleucine biosynthesis: 11, 14
- Pyruvate metabolism: 10, 15
- Pentose and glucuronate interconversions: 10, 9
- Propanoate metabolism: 10, 14
- Terpenoid backbone biosynthesis: 10, 7
- Starch and sucrose metabolism: 9, 9
- Riboflavin metabolism: 9, 8
- One carbon pool by folate: 9, 9
- Glyoxylate and dicarboxylate metabolism: 8, 12
- Galactose metabolism: 8, 12
- Thiamine metabolism: 8, 5
- biotin biosynthesis I: 8, 11
- Exchange and demand reactions: 7, 0
- Nitrogen metabolism: 7, 10
- Methane metabolism: 7, 7
- Peptidoglycan biosynthesis: 7, 5
- Glutathione metabolism: 6, 12
- Streptomycin biosynthesis: 6, 10
- Biotin metabolism: 6, 5
- molybdenum cofactor biosynthesis: 6, 7
- Phenylalanine metabolism: 5, 13
- superpathway of chorismate metabolism: 5, 4
- Glycerophospholipid metabolism: 5, 5
- beta-Alanine metabolism: 4, 8
- Glycerolipid metabolism: 4, 8
- D-Glutamine and D-glutamate metabolism: 3, 3
- Lysine degradation: 3, 3
- Sulfur metabolism: 3, 7
- Carbon fixation in photosynthetic organisms: 3, 3
- Taurine and hypotaurine metabolism: 2, 3
- D-Alanine metabolism: 2, 3
- Carbon fixation pathways in prokaryotes: 2, 5
- Tryptophan metabolism: 2, 1
- Inositol phosphate metabolism: 2, 1
- Butanoate metabolism: 2, 7
- Synthesis and degradation of ketone bodies: 2, 2
- Tyrosine metabolism: 2, 2
- 2-deoxy-D-glucose 6-phosphate degradation: 2, 2
- adenosylcobalamin biosynthesis II (aerobic): 2, 3
- long-chain fatty acid activation: 2, 5
- Lipoic acid metabolism: 2, 2
- glycerol-3-phosphate to cytochrome bo oxidase electron transfer: 2, 4
- Lipid A-core biosynthesis (E. coli K-12): 2, 4
- aerobic respiration I (cytochrome c): 2, 12
- thiazole biosynthesis II (aerobic bacteria): 2, 2
- bis(guanylyl molybdenum cofactor) biosynthesis: 2, 1
- (aminomethyl)phosphonate degradation: 1, 2
- iron reduction and absorption: 1, 0
- pyruvate fermentation to acetate and lactate I: 1, 3
- superoxide radicals degradation: 1, 2
- glycerol degradation V: 1, 4
- superpathway of (Kdo)2-lipid A biosynthesis: 1, 1
- sedoheptulose bisphosphate bypass: 1, 1
- L-lysine biosynthesis I: 1, 2
- L-valine degradation I: 1, 1
- phenylmercury acetate degradation: 1, 1
- Benzoate degradation: 1, 2
- Aminobenzoate degradation: 1, 2
- Biosynthesis of siderophore group nonribosomal peptides: 1, 4
- Selenocompound metabolism: 1, 1
- aminopropanol phosphate biosynthesis II: 1, 1
- Cyanoamino acid metabolism: 1, 1
- rubber biosynthesis: 1, 1
- Butirosin and neomycin biosynthesis: 1, 1
- superpathway of purine nucleotides de novo biosynthesis II: 1, 1
- formaldehyde oxidation II (glutathione-dependent): 1, 1
- ophiobolin F biosynthesis: 1, 1
- glycerol degradation I: 1, 1
- S-adenosyl-L-methionine cycle I: 1, 1
- Geraniol degradation: 1, 1
- 9-decynoate biosynthesis: 1, 3
- ATP biosynthesis: 1, 9
- superpathway of histidine, purine, and pyrimidine biosynthesis: 1, 1
- sporopollenin precursors biosynthesis: 1, 1
- Biosynthesis of unsaturated fatty acids: 1, 1
- mixed acid fermentation: 1, 4
- superpathway of methylglyoxal degradation: 1, 1
- spermine and spermidine degradation I: 1, 1
- bis(tungstenpterin) cofactor biosynthesis: 1, 3
- superpathway of phospholipid biosynthesis I (bacteria): 1, 1
- thiamine diphosphate biosynthesis I (E. coli): 1, 1
- lipoate biosynthesis and incorporation III (Bacillus): 1, 1
- L-lysine degradation VII: 1, 0
- guanylyl molybdenum cofactor biosynthesis: 1, 1
- glycogen degradation I: 1, 1
- superpathway of fucose and rhamnose degradation: 1, 1
- cytidylyl molybdenum cofactor biosynthesis: 1, 1
- biotin biosynthesis II: 1, 1
- thiazole biosynthesis I (facultative anaerobic bacteria): 1, 1
- methylerythritol phosphate pathway I: 1, 1
- methanogenesis from H2 and CO2: 1, 1
- prenylated FMNH2 biosynthesis: 1, 1

Biomass reaction GramNegativeBiomass auto biomass: 40.1102 ATP + 35.5403 H2O + 0.00280616 Thiamine diphosphate + 0.00280616 Riboflavin + 0.00280616 Fe2+ + 0.00280616 Iron (Fe3+) + 0.00280616 Nicotinamide adenine dinucleotide + 0.00280616 Nicotinamide adenine dinucleotide phosphate + 0.219088 L-Glutamate + 0.219088 L-Glutamine + 0.00280616 Reduced glutathione + 0.00280616 Coenzyme A + 0.0908319 UTP + 0.00280616 FMN + 0.00280616 Flavin adenine dinucleotide oxidized + 0.00280616 Pyridoxal 5'-phosphate + 0.127801 L-Methionine + 0.00280616 S-Adenosyl-L-methionine + 0.179456 L-Serine + 0.427934 L-Alanine + 0.00280616 Protoheme + 0.135407 GTP + 0.200831 L-Aspartate + 0.50987 Glycine + 0.00280616 UDP-N-acetyl-D-glucosamine + 0.285438 L-Lysine + 0.200831 L-Asparagine + 0.0841036 CTP + 0.00280616 Sulfate + 0.246697 L-Arginine + 0.00280616 Putrescine + 0.0472019 L-Tryptophan + 0.154519 L-Phenylalanine + 0.120677 L-Tyrosine + 0.211073 L-Threonine + 0.0761465 L-Cysteine + 0.00280616 5,6,7,8-Tetrahydrofolate + 0.00280616 10-Formyltetrahydrofolate + 0.00280616 5-Methyltetrahydrofolate + 0.00280616 Biotin + 0.375389 L-Leucine + 0.0128473 DATP + 0.0792636 L-Histidine + 0.352233 L-Valine + 0.184355 L-Proline + 0.00280616 Adenosylcobalamin + 0.0191908 DGTP + 0.00280616 Spermidine + 0.0128473 DTTP + 0.241799 L-Isoleucine + 0.0191908 DCTP + 0.00280616 Siroheme + 0.0250106 Undecaprenyl diphosphate + 0.00280616 Zinc + 0.00280616 Potassium + 0.00280616 ACP + 0.00280616 Calcium + 0.00280616 Copper + 0.00280616 Magnesium + 0.00280616 Manganese + 0.00280616 Chloride + 0.00280616 Co2+ + 0.00280616 Ubiquinone-8 + 0.00280616 Menaquinone 8 + 0.00280616 2-Demethylmenaquinone 8 + 0.0250106 Core oligosaccharide lipid A + 0.0311453 Phosphatidylglycerol (dioctadecanoyl, n-C18:0) + 0.0311453 Phosphatidylethanolamine (dioctadecanoyl, n-C18:0) + 0.0250106 PGP + 0.0311453 Cardiolipin (tetraoctadecanoyl, n-C18:0) + proteinsynth + dnarep + rnatrans => 40 H+ + 40 ADP + 39.9972 Phosphate + Biomass: total + 0.484594 Diphosphate + 0.00280616 5,6-Dimethylbenzimidazole + 0.00280616 Cobinamide + 0.00280616 Apoprotein + 0.0250106 PGPm1